Organism: Zobellia galactanivorans. Proteins placed by automatic annotation (unreviewed entries).

Sub-pathway: L-glutamate 5-semialdehyde from L-glutamate
Step 1 of 2: glutamate 5-kinase (EC 2.7.2.11). Genes: proB2 (zobellia_1233, G0LAG3), proB1 (zobellia_2419, G0LC17)
  L-glutamate + ATP = L-glutamyl 5-phosphate + ADP [RHEA:14877]
Step 2 of 2: glutamate-5-semialdehyde dehydrogenase (EC 1.2.1.41). Genes: proA2 (zobellia_1232, G0L387), proA1 (zobellia_2418, G0L5W7)
  L-glutamate 5-semialdehyde + phosphate + NADP(+) = L-glutamyl 5-phosphate + NADPH + H(+) [RHEA:19541]

Sub-pathway: L-proline from L-glutamate 5-semialdehyde
Step 1 of 1: pyrroline-5-carboxylate reductase (EC 1.5.1.2). Genes: proC2 (zobellia_1230, G0L386), proC1 (zobellia_2420, G0L5W8)
  L-proline + NAD(+) = (S)-1-pyrroline-5-carboxylate + NADH + 2 H(+) [RHEA:14105]
  L-proline + NADP(+) = (S)-1-pyrroline-5-carboxylate + NADPH + 2 H(+) [RHEA:14109]

Not placed at a step:
Other members. Genes: rocD (zobellia_3132, G0KZZ2)

Pathway: L-proline biosynthesis (amino-acid biosynthesis) in Zobellia galactanivorans.
